Zpz_sc03359.1.g00040.1.sm.mk targets (part 2 of 7)
Zoysia pacifica, PlantRegMap

Method: promoter motif matches that lie in conserved elements or pass the FunTFBS conservation filter

Targets with a functional binding site (FunTFBS), continued:
Zpz_sc00505.1.g00100.1.am.mk Zpz_sc02791.1.g00010.1.am.mk Zpz_sc01496.1.g00030.1.am.mk Zpz_sc01397.1.g00080.1.am.mkhc Zpz_sc02285.1.g00210.1.sm.mkhc Zpz_sc00591.1.g00210.1.sm.mkhc Zpz_sc00024.1.g00040.1.am.mk Zpz_sc02285.1.g00100.1.sm.mk Zpz_sc00314.1.g00030.1.am.mk Zpz_sc01409.1.g00010.1.am.mk Zpz_sc00461.1.g00300.1.sm.mkhc Zpz_sc01357.1.g00080.1.sm.mk Zpz_sc00607.1.g00270.1.am.mkhc Zpz_sc00020.1.g00780.1.sm.mkhc Zpz_sc01105.1.g00150.1.sm.mk Zpz_sc02593.1.g00130.1.sm.mk Zpz_sc04623.1.g00020.1.am.mk Zpz_sc03950.1.g00020.1.sm.mkhc Zpz_sc01899.1.g00010.1.am.mk Zpz_sc00001.1.g01200.1.am.mk Zpz_sc01717.1.g00140.1.sm.mk Zpz_sc00268.1.g00400.1.am.mk Zpz_sc01238.1.g00060.1.sm.mkhc Zpz_sc01401.1.g00150.1.am.mk Zpz_sc01008.1.g00120.1.am.mk
Zpz_sc00065.1.g00030.1.sm.mkhc Zpz_sc03818.1.g00020.1.sm.mkhc Zpz_sc00301.1.g00070.1.sm.mkhc Zpz_sc04050.1.g00050.1.sm.mkhc Zpz_sc00013.1.g01170.1.am.mk Zpz_sc01198.1.g00180.1.sm.mk Zpz_sc01579.1.g00190.1.am.mk Zpz_sc00240.1.g00020.1.am.mk Zpz_sc01032.1.g00190.1.am.mk Zpz_sc00005.1.g00250.1.am.mkhc Zpz_sc02620.1.g00030.1.sm.mkhc Zpz_sc01335.1.g00050.1.am.mk Zpz_sc00077.1.g00520.1.am.mkhc Zpz_sc03882.1.g00050.1.sm.mkhc Zpz_sc01759.1.g00010.1.sm.mkhc Zpz_sc00586.1.g00070.1.sm.mkhc Zpz_sc01517.1.g00030.1.sm.mkhc Zpz_sc00013.1.g00620.1.am.mk Zpz_sc00392.1.g00240.1.am.mk Zpz_sc00096.1.g00500.1.sm.mkhc Zpz_sc00261.1.g00570.1.sm.mkhc Zpz_sc00557.1.g00090.1.am.mk Zpz_sc00235.1.g00070.1.sm.mk Zpz_sc00027.1.g00550.1.am.mk Zpz_sc00861.1.g00260.1.am.mk
Zpz_sc00032.1.g00630.1.am.mkhc Zpz_sc00855.1.g00150.1.sm.mk Zpz_sc00254.1.g00260.1.sm.mkhc Zpz_sc00001.1.g01780.1.sm.mkhc Zpz_sc00830.1.g00120.1.sm.mk Zpz_sc02473.1.g00050.1.am.mk Zpz_sc03315.1.g00070.1.am.mk Zpz_sc00001.1.g00200.1.am.mk Zpz_sc01185.1.g00220.1.sm.mkhc Zpz_sc01168.1.g00210.1.sm.mkhc Zpz_sc00004.1.g01480.1.sm.mkhc Zpz_sc00532.1.g00260.1.sm.mk Zpz_sc00357.1.g00310.1.am.mk Zpz_sc00746.1.g00140.1.am.mk Zpz_sc01202.1.g00230.1.am.mkhc Zpz_sc01101.1.g00050.1.am.mk Zpz_sc00921.1.g00040.1.sm.mk Zpz_sc00878.1.g00280.1.es.mkhc Zpz_sc00994.1.g00030.1.sm.mk Zpz_sc01221.1.g00010.1.sm.mk Zpz_sc00223.1.g00120.1.sm.mkhc Zpz_sc01095.1.g00180.1.am.mk Zpz_sc00090.1.g00690.1.am.mk Zpz_sc01976.1.g00080.1.sm.mk Zpz_sc00941.1.g00060.1.sm.mk
Zpz_sc01394.1.g00100.1.am.mk Zpz_sc00001.1.g00490.1.sm.mkhc Zpz_sc00546.1.g00200.1.sm.mkhc Zpz_sc00838.1.g00060.1.sm.mkhc Zpz_sc00120.1.g00050.1.am.mk Zpz_sc00944.1.g00050.1.sm.mk Zpz_sc01930.1.g00050.1.sm.mk Zpz_sc00046.1.g01030.1.sm.mkhc Zpz_sc00336.1.g00280.1.sm.mkhc Zpz_sc00007.1.g01060.1.sm.mkhc Zpz_sc01894.1.g00060.1.am.mk Zpz_sc01837.1.g00010.1.am.mk Zpz_sc01864.1.g00070.1.am.mk Zpz_sc04248.1.g00030.1.sm.mk Zpz_sc00004.1.g01100.1.sm.mkhc Zpz_sc00083.1.g00050.1.sm.mkhc Zpz_sc00695.1.g00220.1.sm.mkhc Zpz_sc01094.1.g00110.1.sm.mk Zpz_sc02372.1.g00060.1.sm.mk Zpz_sc00653.1.g00020.1.sm.mkhc Zpz_sc01653.1.g00180.1.sm.mk Zpz_sc03085.1.g00100.1.am.mk Zpz_sc00847.1.g00040.1.am.mkhc Zpz_sc00372.1.g00340.1.am.mk Zpz_sc00550.1.g00380.1.am.mkhc
Zpz_sc01414.1.g00030.1.sm.mkhc Zpz_sc02540.1.g00040.1.am.mk Zpz_sc00645.1.g00070.1.sm.mk Zpz_sc03527.1.g00020.1.sm.mk Zpz_sc01630.1.g00160.1.sm.mkhc Zpz_sc00143.1.g00170.1.am.mkhc Zpz_sc04108.1.g00010.1.am.mk Zpz_sc00060.1.g00370.1.sm.mkhc Zpz_sc00015.1.g00710.1.am.mkhc Zpz_sc00015.1.g00110.1.sm.mkhc Zpz_sc03023.1.g00030.1.am.mk Zpz_sc03461.1.g00040.1.am.mk Zpz_sc00105.1.g00370.1.am.mk Zpz_sc03539.1.g00060.1.am.mkhc Zpz_sc03229.1.g00090.1.sm.mk Zpz_sc01148.1.g00020.1.am.mk Zpz_sc00476.1.g00280.1.am.mkhc Zpz_sc00206.1.g00160.1.am.mk Zpz_sc00816.1.g00030.1.sm.mk Zpz_sc00809.1.g00170.1.sm.mk Zpz_sc00911.1.g00060.1.sm.mkhc Zpz_sc00578.1.g00220.1.am.mk Zpz_sc00363.1.g00230.1.sm.mk Zpz_sc01148.1.g00040.1.sm.mkhc Zpz_sc02848.1.g00020.1.sm.mkhc
Zpz_sc00001.1.g00410.1.am.mkhc Zpz_sc00001.1.g02690.1.sm.mk Zpz_sc00470.1.g00210.1.sm.mkhc Zpz_sc00237.1.g00550.1.am.mk Zpz_sc01894.1.g00120.1.am.mk Zpz_sc00598.1.g00130.1.sm.mkhc Zpz_sc03278.1.g00060.1.sm.mk Zpz_sc01092.1.g00210.1.am.mkhc Zpz_sc00645.1.g00020.1.am.mk Zpz_sc00327.1.g00180.1.sm.mkhc Zpz_sc02404.1.g00040.1.am.mk Zpz_sc00022.1.g00510.1.sm.mkhc Zpz_sc00282.1.g00020.1.sm.mk Zpz_sc01235.1.g00150.1.sm.mk Zpz_sc00002.1.g00720.1.am.mkhc Zpz_sc00485.1.g00170.1.sm.mkhc Zpz_sc00897.1.g00250.1.am.mkhc Zpz_sc00148.1.g00090.1.sm.mk Zpz_sc00270.1.g00010.1.sm.mkhc Zpz_sc01831.1.g00010.1.am.mk Zpz_sc00130.1.g00250.1.sm.mkhc Zpz_sc04284.1.g00030.1.sm.mkhc Zpz_sc00105.1.g00080.1.sm.mkhc Zpz_sc00011.1.g00640.1.sm.mk Zpz_sc02557.1.g00030.1.sm.mkhc
Zpz_sc00086.1.g00390.1.sm.mk Zpz_sc00841.1.g00020.1.sm.mkhc Zpz_sc00382.1.g00090.1.sm.mkhc Zpz_sc00032.1.g00190.1.sm.mk Zpz_sc00046.1.g00030.1.am.mk Zpz_sc03930.1.g00030.1.am.mk Zpz_sc00050.1.g00190.1.am.mk Zpz_sc00130.1.g00050.1.am.mk Zpz_sc01265.1.g00050.1.am.mk Zpz_sc02880.1.g00020.1.am.mk Zpz_sc02080.1.g00090.1.sm.mkhc Zpz_sc03488.1.g00020.1.sm.mk Zpz_sc00563.1.g00190.1.sm.mkhc Zpz_sc02738.1.g00040.1.am.mk Zpz_sc00539.1.g00130.1.sm.mk Zpz_sc00485.1.g00300.1.sm.mkhc Zpz_sc00046.1.g00430.1.sm.mkhc Zpz_sc01498.1.g00070.1.am.mkhc Zpz_sc00708.1.g00100.1.sm.mkhc Zpz_sc00034.1.g00620.1.sm.mk Zpz_sc00605.1.g00020.1.sm.mkhc Zpz_sc00841.1.g00240.1.sm.mkhc Zpz_sc02669.1.g00010.1.am.mk Zpz_sc02352.1.g00080.1.sm.mkhc Zpz_sc00142.1.g00030.1.am.mk
Zpz_sc00763.1.g00210.1.am.mk Zpz_sc03047.1.g00040.1.sm.mk Zpz_sc00984.1.g00140.1.es.mkhc Zpz_sc00164.1.g00050.1.sm.mkhc Zpz_sc01605.1.g00030.1.sm.mk Zpz_sc03408.1.g00050.1.am.mk Zpz_sc00013.1.g00270.1.am.mkhc Zpz_sc02265.1.g00030.1.am.mk Zpz_sc00041.1.g00380.1.am.mkhc

Targets with a motif in a conserved element (5179):
Zpz_sc00318.1.g00210.1.sm.mkhc, Zpz_sc01310.1.g00130.1.am.mk, Zpz_sc00018.1.g00570.1.am.mk, Zpz_sc00097.1.g00650.1.sm.mkhc, Zpz_sc00041.1.g00250.1.sm.mk, Zpz_sc01579.1.g00170.1.sm.mk, Zpz_sc00018.1.g00390.1.sm.mkhc, Zpz_sc00834.1.g00030.1.sm.mk, Zpz_sc02676.1.g00060.1.am.mkhc, Zpz_sc01449.1.g00100.1.am.mk, Zpz_sc02887.1.g00050.1.am.mk, Zpz_sc03542.1.g00010.1.sm.mkhc, Zpz_sc00495.1.g00220.1.sm.mkhc, Zpz_sc00032.1.g00700.1.am.mkhc, Zpz_sc00018.1.g00380.1.am.mk, Zpz_sc02044.1.g00100.1.sm.mk, Zpz_sc02373.1.g00050.1.sm.mkhc, Zpz_sc03865.1.g00070.1.am.mk, Zpz_sc02770.1.g00020.1.am.mk, Zpz_sc01884.1.g00040.1.sm.mk, Zpz_sc01531.1.g00030.1.am.mk, Zpz_sc00687.1.g00110.1.am.mkhc, Zpz_sc02584.1.g00070.1.sm.mkhc, Zpz_sc00785.1.g00200.1.sm.mkhc, Zpz_sc02126.1.g00060.1.sm.mkhc,
Zpz_sc00017.1.g00130.1.sm.mkhc, Zpz_sc00026.1.g00470.1.am.mk, Zpz_sc01115.1.g00240.1.am.mk, Zpz_sc00627.1.g00020.1.am.mk, Zpz_sc01245.1.g00230.1.sm.mkhc, Zpz_sc02190.1.g00110.1.sm.mkhc, Zpz_sc00986.1.g00130.1.sm.mkhc, Zpz_sc02482.1.g00050.1.sm.mkhc, Zpz_sc00638.1.g00060.1.am.mk, Zpz_sc00037.1.g00190.1.sm.mkhc, Zpz_sc04161.1.g00030.1.sm.mk, Zpz_sc00732.1.g00140.1.sm.mkhc, Zpz_sc00014.1.g00700.1.sm.mkhc, Zpz_sc00210.1.g00500.1.am.mk, Zpz_sc01541.1.g00080.1.sm.mkhc, Zpz_sc00347.1.g00270.1.am.mk, Zpz_sc00074.1.g00540.1.am.mkhc, Zpz_sc00108.1.g00280.1.es.mkhc, Zpz_sc00148.1.g00050.1.sm.mkhc, Zpz_sc00055.1.g00250.1.am.mk, Zpz_sc00046.1.g00270.1.sm.mkhc, Zpz_sc00003.1.g01110.1.am.mkhc, Zpz_sc01276.1.g00010.1.am.mk, Zpz_sc00619.1.g00130.1.am.mk, Zpz_sc00560.1.g00150.1.sm.mk,
Zpz_sc00264.1.g00370.1.sm.mkhc, Zpz_sc00058.1.g00200.1.sm.mk, Zpz_sc00275.1.g00130.1.am.mk, Zpz_sc01610.1.g00140.1.am.mkhc, Zpz_sc02405.1.g00150.1.sm.mk, Zpz_sc03437.1.g00010.1.sm.mkhc, Zpz_sc03538.1.g00030.1.sm.mk, Zpz_sc01696.1.g00150.1.sm.mk, Zpz_sc00866.1.g00160.1.am.mk, Zpz_sc00194.1.g00100.1.sm.mkhc, Zpz_sc01467.1.g00060.1.sm.mkhc, Zpz_sc01862.1.g00070.1.sm.mkhc, Zpz_sc01957.1.g00040.1.sm.mk, Zpz_sc02021.1.g00050.1.sm.mkhc, Zpz_sc01111.1.g00050.1.am.mkhc, Zpz_sc00803.1.g00180.1.sm.mkhc, Zpz_sc01229.1.g00130.1.am.mk, Zpz_sc00249.1.g00140.1.am.mk, Zpz_sc01493.1.g00010.1.am.mk, Zpz_sc01064.1.g00050.1.sm.mkhc, Zpz_sc03085.1.g00070.1.am.mkhc, Zpz_sc00522.1.g00030.1.sm.mkhc, Zpz_sc01527.1.g00070.1.sm.mkhc, Zpz_sc00393.1.g00310.1.am.mk, Zpz_sc03215.1.g00010.1.sm.mkhc,
Zpz_sc00978.1.g00070.1.am.mkhc, Zpz_sc01087.1.g00070.1.es.mkhc, Zpz_sc00014.1.g00120.1.am.mk, Zpz_sc00004.1.g00350.1.sm.mk, Zpz_sc00849.1.g00020.1.sm.mkhc, Zpz_sc01248.1.g00030.1.am.mk, Zpz_sc00435.1.g00120.1.am.mk, Zpz_sc00336.1.g00120.1.sm.mkhc, Zpz_sc00254.1.g00170.1.sm.mkhc, Zpz_sc00130.1.g00180.1.sm.mkhc, Zpz_sc01167.1.g00080.1.sm.mkhc, Zpz_sc00095.1.g00220.1.am.mk, Zpz_sc02021.1.g00100.1.es.mkhc, Zpz_sc00906.1.g00140.1.sm.mk, Zpz_sc01113.1.g00180.1.sm.mk, Zpz_sc02097.1.g00090.1.sm.mk, Zpz_sc00989.1.g00010.1.am.mk, Zpz_sc01105.1.g00120.1.sm.mkhc, Zpz_sc00800.1.g00010.1.am.mkhc, Zpz_sc00368.1.g00330.1.am.mk, Zpz_sc00134.1.g00310.1.sm.mkhc, Zpz_sc00168.1.g00690.1.sm.mkhc, Zpz_sc02323.1.g00020.1.am.mk, Zpz_sc00727.1.g00050.1.sm.mk, Zpz_sc04650.1.g00020.1.am.mk,
Zpz_sc00046.1.g00860.1.sm.mkhc, Zpz_sc00565.1.g00380.1.am.mk, Zpz_sc01893.1.g00140.1.am.mk, Zpz_sc00257.1.g00150.1.sm.mkhc, Zpz_sc02465.1.g00080.1.sm.mkhc, Zpz_sc00461.1.g00230.1.sm.mkhc, Zpz_sc00055.1.g00470.1.sm.mkhc, Zpz_sc00115.1.g00070.1.sm.mk, Zpz_sc00816.1.g00070.1.sm.mk, Zpz_sc02636.1.g00080.1.sm.mkhc, Zpz_sc00209.1.g00060.1.sm.mkhc, Zpz_sc02569.1.g00020.1.am.mk, Zpz_sc00026.1.g00500.1.am.mkhc, Zpz_sc00149.1.g00640.1.sm.mkhc, Zpz_sc00268.1.g00090.1.am.mk, Zpz_sc01770.1.g00070.1.am.mk, Zpz_sc00127.1.g00050.1.sm.mkhc, Zpz_sc02378.1.g00010.1.sm.mkhc, Zpz_sc02770.1.g00070.1.sm.mkhc, Zpz_sc00462.1.g00140.1.sm.mk, Zpz_sc01221.1.g00250.1.sm.mkhc, Zpz_sc00902.1.g00070.1.am.mk, Zpz_sc01413.1.g00030.1.sm.mkhc, Zpz_sc02497.1.g00100.1.am.mk, Zpz_sc01993.1.g00050.1.sm.mkhc,
Zpz_sc00339.1.g00050.1.sm.mk, Zpz_sc03441.1.g00050.1.am.mk, Zpz_sc00297.1.g00190.1.sm.mk, Zpz_sc00246.1.g00200.1.am.mk, Zpz_sc05023.1.g00030.1.sm.mkhc, Zpz_sc00097.1.g00400.1.sm.mkhc, Zpz_sc00313.1.g00220.1.sm.mkhc, Zpz_sc01833.1.g00030.1.am.mk, Zpz_sc00001.1.g01910.1.sm.mkhc, Zpz_sc03605.1.g00050.1.am.mk, Zpz_sc03067.1.g00080.1.sm.mk, Zpz_sc02891.1.g00040.1.am.mk, Zpz_sc00486.1.g00280.1.sm.mkhc, Zpz_sc00278.1.g00310.1.am.mkhc, Zpz_sc01710.1.g00050.1.sm.mk, Zpz_sc02496.1.g00090.1.am.mk, Zpz_sc01676.1.g00100.1.sm.mkhc, Zpz_sc00635.1.g00120.1.sm.mk, Zpz_sc00176.1.g00110.1.am.mk, Zpz_sc00109.1.g00580.1.am.mkhc, Zpz_sc04642.1.g00020.1.sm.mk, Zpz_sc00232.1.g00480.1.sm.mkhc, Zpz_sc00001.1.g00650.1.sm.mkhc, Zpz_sc01707.1.g00130.1.am.mk, Zpz_sc00889.1.g00120.1.am.mk,
Zpz_sc00794.1.g00220.1.sm.mkhc, Zpz_sc00045.1.g00350.1.sm.mkhc, Zpz_sc00322.1.g00600.1.sm.mk, Zpz_sc04732.1.g00020.1.am.mk, Zpz_sc00057.1.g00140.1.am.mk, Zpz_sc01118.1.g00030.1.am.mk, Zpz_sc03273.1.g00030.1.sm.mkhc, Zpz_sc00175.1.g00170.1.am.mk, Zpz_sc03090.1.g00040.1.sm.mk, Zpz_sc00899.1.g00130.1.am.mk, Zpz_sc00200.1.g00260.1.sm.mkhc, Zpz_sc00472.1.g00050.1.sm.mk, Zpz_sc03363.1.g00030.1.am.mk, Zpz_sc02865.1.g00080.1.sm.mkhc, Zpz_sc00346.1.g00120.1.sm.mk, Zpz_sc00219.1.g00290.1.sm.mk, Zpz_sc00079.1.g00480.1.sm.mkhc, Zpz_sc00223.1.g00180.1.am.mk, Zpz_sc00005.1.g00060.1.am.mk, Zpz_sc01156.1.g00040.1.am.mk, Zpz_sc00036.1.g00080.1.am.mk, Zpz_sc00559.1.g00180.1.sm.mkhc, Zpz_sc00278.1.g00190.1.am.mkhc, Zpz_sc01746.1.g00060.1.am.mk, Zpz_sc00712.1.g00150.1.sm.mkhc,
Zpz_sc00127.1.g00310.1.am.mk, Zpz_sc01521.1.g00060.1.sm.mkhc, Zpz_sc01253.1.g00120.1.am.mkhc, Zpz_sc00495.1.g00210.1.am.mk, Zpz_sc00328.1.g00070.1.sm.mk, Zpz_sc03344.1.g00050.1.sm.mkhc, Zpz_sc00196.1.g00470.1.am.mk, Zpz_sc00020.1.g00290.1.am.mk, Zpz_sc00039.1.g00420.1.sm.mkhc, Zpz_sc00650.1.g00320.1.am.mk, Zpz_sc01629.1.g00010.1.sm.mkhc, Zpz_sc02465.1.g00110.1.sm.mk, Zpz_sc00032.1.g00770.1.am.mk, Zpz_sc02717.1.g00070.1.sm.mk, Zpz_sc00033.1.g00530.1.sm.mkhc, Zpz_sc00333.1.g00020.1.am.mk, Zpz_sc00017.1.g00460.1.sm.mk, Zpz_sc00282.1.g00250.1.am.mk, Zpz_sc00053.1.g00250.1.am.mkhc, Zpz_sc00453.1.g00150.1.sm.mkhc, Zpz_sc01067.1.g00090.1.es.mkhc, Zpz_sc01163.1.g00100.1.sm.mk, Zpz_sc00996.1.g00130.1.sm.mk, Zpz_sc00856.1.g00090.1.sm.mkhc, Zpz_sc04718.1.g00010.1.am.mk,
Zpz_sc04516.1.g00010.1.am.mk, Zpz_sc00288.1.g00140.1.am.mk, Zpz_sc03174.1.g00050.1.sm.mk, Zpz_sc02780.1.g00010.1.sm.mk, Zpz_sc00695.1.g00100.1.sm.mkhc, Zpz_sc01841.1.g00040.1.sm.mkhc, Zpz_sc00123.1.g00350.1.am.mk, Zpz_sc01039.1.g00210.1.sm.mk, Zpz_sc00236.1.g00480.1.sm.mkhc, Zpz_sc03590.1.g00060.1.sm.mkhc, Zpz_sc00148.1.g00550.1.sm.mkhc, Zpz_sc00344.1.g00080.1.am.mkhc, Zpz_sc00175.1.g00270.1.sm.mkhc, Zpz_sc00140.1.g00380.1.am.mkhc, Zpz_sc00209.1.g00410.1.sm.mk, Zpz_sc01733.1.g00040.1.sm.mk, Zpz_sc00241.1.g00150.1.am.mk, Zpz_sc01488.1.g00150.1.sm.mkhc, Zpz_sc01310.1.g00040.1.sm.mkhc, Zpz_sc00237.1.g00610.1.am.mk, Zpz_sc03344.1.g00040.1.sm.mk, Zpz_sc00097.1.g00790.1.am.mk, Zpz_sc04681.1.g00030.1.am.mk, Zpz_sc00586.1.g00290.1.am.mk, Zpz_sc01257.1.g00080.1.sm.mkhc,
Zpz_sc00783.1.g00200.1.sm.mk, Zpz_sc00746.1.g00220.1.am.mk, Zpz_sc01162.1.g00170.1.am.mk, Zpz_sc00210.1.g00510.1.sm.mk, Zpz_sc03019.1.g00060.1.sm.mkhc, Zpz_sc01263.1.g00070.1.am.mk, Zpz_sc00765.1.g00160.1.sm.mk, Zpz_sc03615.1.g00030.1.sm.mk, Zpz_sc02953.1.g00010.1.am.mk, Zpz_sc02137.1.g00080.1.sm.mkhc, Zpz_sc01108.1.g00060.1.am.mk, Zpz_sc03174.1.g00080.1.sm.mk, Zpz_sc00690.1.g00040.1.am.mk, Zpz_sc00699.1.g00040.1.am.mk, Zpz_sc01338.1.g00110.1.am.mk, Zpz_sc01081.1.g00070.1.sm.mkhc, Zpz_sc01722.1.g00010.1.am.mkhc, Zpz_sc00785.1.g00210.1.am.mk, Zpz_sc00361.1.g00050.1.am.mk, Zpz_sc03170.1.g00020.1.am.mkhc, Zpz_sc01309.1.g00100.1.am.mk, Zpz_sc02091.1.g00020.1.am.mk, Zpz_sc00559.1.g00220.1.am.mk, Zpz_sc00166.1.g00270.1.am.mk, Zpz_sc00720.1.g00020.1.am.mkhc,
Zpz_sc00830.1.g00090.1.am.mk, Zpz_sc00957.1.g00130.1.sm.mkhc, Zpz_sc00900.1.g00190.1.am.mk, Zpz_sc00077.1.g00190.1.sm.mkhc, Zpz_sc00470.1.g00380.1.am.mk, Zpz_sc02572.1.g00050.1.sm.mkhc, Zpz_sc03885.1.g00040.1.sm.mkhc, Zpz_sc01602.1.g00220.1.am.mk, Zpz_sc04403.1.g00030.1.am.mk, Zpz_sc00859.1.g00150.1.sm.mk, Zpz_sc01790.1.g00030.1.am.mk, Zpz_sc02009.1.g00160.1.am.mkhc, Zpz_sc01182.1.g00080.1.am.mk, Zpz_sc00524.1.g00050.1.sm.mkhc, Zpz_sc00591.1.g00220.1.am.mkhc, Zpz_sc00034.1.g00660.1.am.mk, Zpz_sc01464.1.g00090.1.sm.mkhc, Zpz_sc01802.1.g00070.1.am.mkhc, Zpz_sc01703.1.g00130.1.sm.mk, Zpz_sc00796.1.g00130.1.sm.mkhc, Zpz_sc00148.1.g00430.1.sm.mk, Zpz_sc00086.1.g00090.1.am.mk, Zpz_sc00435.1.g00140.1.am.mk, Zpz_sc00452.1.g00020.1.sm.mk, Zpz_sc00664.1.g00100.1.sm.mkhc,
Zpz_sc00495.1.g00370.1.am.mk, Zpz_sc00966.1.g00190.1.sm.mk, Zpz_sc00521.1.g00130.1.sm.mk, Zpz_sc00807.1.g00090.1.sm.mk, Zpz_sc00976.1.g00030.1.am.mk, Zpz_sc00816.1.g00060.1.am.mk, Zpz_sc03881.1.g00050.1.sm.mkhc, Zpz_sc01360.1.g00030.1.am.mkhc, Zpz_sc00856.1.g00260.1.am.mk, Zpz_sc00057.1.g00450.1.am.mkhc, Zpz_sc05008.1.g00020.1.sm.mk, Zpz_sc00337.1.g00270.1.am.mk, Zpz_sc01715.1.g00030.1.sm.mkhc, Zpz_sc00269.1.g00130.1.sm.mk, Zpz_sc00378.1.g00140.1.am.mk, Zpz_sc02454.1.g00100.1.am.mk, Zpz_sc00690.1.g00230.1.sm.mkhc, Zpz_sc00480.1.g00260.1.sm.mkhc, Zpz_sc00275.1.g00060.1.sm.mkhc, Zpz_sc02067.1.g00080.1.sm.mkhc, Zpz_sc00292.1.g00370.1.sm.mkhc, Zpz_sc03130.1.g00100.1.sm.mkhc, Zpz_sc00016.1.g00870.1.sm.mkhc, Zpz_sc00854.1.g00220.1.am.mk, Zpz_sc01379.1.g00110.1.am.mk,
Zpz_sc00113.1.g00390.1.am.mk, Zpz_sc00127.1.g00470.1.sm.mkhc, Zpz_sc00277.1.g00080.1.am.mk, Zpz_sc01119.1.g00030.1.sm.mkhc, Zpz_sc01264.1.g00080.1.sm.mk, Zpz_sc00234.1.g00360.1.sm.mkhc, Zpz_sc01579.1.g00040.1.sm.mk, Zpz_sc02440.1.g00120.1.sm.mkhc, Zpz_sc00738.1.g00100.1.sm.mkhc, Zpz_sc01511.1.g00040.1.sm.mk, Zpz_sc01251.1.g00210.1.am.mkhc, Zpz_sc00635.1.g00050.1.am.mk, Zpz_sc00002.1.g00280.1.sm.mkhc, Zpz_sc01095.1.g00150.1.sm.mkhc, Zpz_sc01084.1.g00120.1.sm.mkhc, Zpz_sc02550.1.g00020.1.sm.mkhc, Zpz_sc00027.1.g00700.1.sm.mk, Zpz_sc01789.1.g00100.1.sm.mkhc, Zpz_sc01223.1.g00090.1.sm.mk, Zpz_sc03448.1.g00070.1.sm.mkhc, Zpz_sc02401.1.g00090.1.sm.mkhc, Zpz_sc02370.1.g00140.1.am.mk, Zpz_sc00400.1.g00080.1.sm.mkhc, Zpz_sc02204.1.g00100.1.sm.mk, Zpz_sc00175.1.g00160.1.am.mk,
Zpz_sc01250.1.g00140.1.am.mk, Zpz_sc00857.1.g00170.1.am.mk, Zpz_sc00006.1.g00080.1.sm.mkhc, Zpz_sc02125.1.g00020.1.am.mk, Zpz_sc01176.1.g00130.1.am.mkhc, Zpz_sc01354.1.g00160.1.sm.mkhc, Zpz_sc00197.1.g00160.1.sm.mkhc, Zpz_sc00785.1.g00220.1.am.mk, Zpz_sc00007.1.g01640.1.sm.mkhc, Zpz_sc00253.1.g00260.1.am.mk, Zpz_sc00482.1.g00040.1.sm.mkhc, Zpz_sc02477.1.g00090.1.am.mk, Zpz_sc02774.1.g00010.1.am.mk, Zpz_sc01822.1.g00080.1.sm.mkhc, Zpz_sc01364.1.g00030.1.am.mkhc, Zpz_sc00527.1.g00170.1.sm.mkhc, Zpz_sc01441.1.g00050.1.sm.mkhc, Zpz_sc02720.1.g00080.1.am.mk, Zpz_sc01251.1.g00140.1.am.mk, Zpz_sc00001.1.g01930.1.am.mk, Zpz_sc00108.1.g00080.1.sm.mkhc, Zpz_sc00560.1.g00140.1.am.mk, Zpz_sc00187.1.g00470.1.am.mkhc, Zpz_sc01579.1.g00160.1.sm.mkhc, Zpz_sc00208.1.g00410.1.sm.mk,
Zpz_sc00375.1.g00430.1.sm.mkhc, Zpz_sc00595.1.g00320.1.am.mk, Zpz_sc02016.1.g00130.1.sm.mkhc, Zpz_sc01990.1.g00020.1.am.mk, Zpz_sc01192.1.g00240.1.sm.mk, Zpz_sc00209.1.g00450.1.sm.mkhc, Zpz_sc01346.1.g00080.1.sm.mkhc, Zpz_sc02377.1.g00070.1.am.mk, Zpz_sc00650.1.g00270.1.sm.mk, Zpz_sc03136.1.g00110.1.sm.mkhc, Zpz_sc00192.1.g00430.1.sm.mk, Zpz_sc01465.1.g00120.1.sm.mkhc, Zpz_sc00007.1.g01500.1.sm.mkhc, Zpz_sc00146.1.g00380.1.am.mk, Zpz_sc00412.1.g00420.1.sm.mkhc, Zpz_sc00961.1.g00020.1.sm.mkhc, Zpz_sc02357.1.g00030.1.sm.mk, Zpz_sc01711.1.g00090.1.am.mk, Zpz_sc03566.1.g00010.1.sm.mkhc, Zpz_sc00001.1.g01810.1.sm.mk, Zpz_sc00797.1.g00200.1.sm.mkhc, Zpz_sc00096.1.g00220.1.sm.mkhc, Zpz_sc01779.1.g00140.1.sm.mkhc, Zpz_sc00196.1.g00280.1.sm.mk, Zpz_sc03608.1.g00060.1.sm.mkhc,
Zpz_sc00926.1.g00090.1.am.mk, Zpz_sc00121.1.g00680.1.sm.mkhc, Zpz_sc00745.1.g00230.1.sm.mkhc, Zpz_sc02013.1.g00070.1.am.mk, Zpz_sc00434.1.g00080.1.sm.mkhc, Zpz_sc00304.1.g00080.1.sm.mk, Zpz_sc01531.1.g00110.1.sm.mkhc, Zpz_sc00341.1.g00070.1.sm.mkhc, Zpz_sc00838.1.g00260.1.sm.mkhc, Zpz_sc00056.1.g00230.1.sm.mk, Zpz_sc00096.1.g00610.1.sm.mkhc, Zpz_sc01069.1.g00130.1.am.mk, Zpz_sc02463.1.g00080.1.am.mk, Zpz_sc00140.1.g00300.1.sm.mkhc, Zpz_sc00318.1.g00050.1.sm.mk, Zpz_sc00537.1.g00180.1.sm.mkhc, Zpz_sc01236.1.g00080.1.am.mk, Zpz_sc02416.1.g00070.1.am.mkhc, Zpz_sc02239.1.g00060.1.am.mkhc, Zpz_sc00157.1.g00290.1.am.mk, Zpz_sc00699.1.g00200.1.sm.mkhc, Zpz_sc01372.1.g00160.1.sm.mkhc, Zpz_sc00046.1.g00900.1.sm.mkhc, Zpz_sc02804.1.g00160.1.sm.mkhc, Zpz_sc01496.1.g00010.1.sm.mk,
Zpz_sc00495.1.g00040.1.am.mk, Zpz_sc00356.1.g00400.1.es.mkhc, Zpz_sc02442.1.g00150.1.am.mk, Zpz_sc03305.1.g00060.1.am.mk, Zpz_sc00017.1.g01460.1.am.mk, Zpz_sc01694.1.g00050.1.sm.mkhc, Zpz_sc00058.1.g00300.1.sm.mk, Zpz_sc00855.1.g00100.1.sm.mk, Zpz_sc00165.1.g00030.1.sm.mkhc, Zpz_sc00225.1.g00180.1.sm.mk, Zpz_sc00187.1.g00690.1.sm.mk, Zpz_sc01420.1.g00070.1.sm.mk, Zpz_sc02434.1.g00060.1.sm.mkhc, Zpz_sc02794.1.g00050.1.sm.mkhc, Zpz_sc00576.1.g00280.1.sm.mk, Zpz_sc00830.1.g00080.1.sm.mkhc, Zpz_sc00645.1.g00040.1.sm.mk, Zpz_sc03999.1.g00050.1.am.mk, Zpz_sc01484.1.g00020.1.am.mkhc, Zpz_sc01211.1.g00270.1.am.mk, Zpz_sc00429.1.g00320.1.sm.mkhc, Zpz_sc00565.1.g00350.1.am.mk, Zpz_sc00905.1.g00140.1.sm.mkhc, Zpz_sc02125.1.g00070.1.am.mk, Zpz_sc00172.1.g00320.1.sm.mkhc,
Zpz_sc03775.1.g00020.1.am.mk, Zpz_sc00034.1.g00590.1.am.mk, Zpz_sc00593.1.g00110.1.am.mk, Zpz_sc01724.1.g00080.1.sm.mkhc, Zpz_sc01862.1.g00030.1.sm.mk, Zpz_sc03108.1.g00030.1.am.mkhc, Zpz_sc01719.1.g00090.1.sm.mkhc, Zpz_sc00097.1.g00160.1.sm.mkhc, Zpz_sc00851.1.g00200.1.am.mk, Zpz_sc00192.1.g00010.1.am.mk, Zpz_sc01148.1.g00140.1.sm.mk, Zpz_sc00723.1.g00080.1.sm.mk, Zpz_sc02102.1.g00130.1.sm.mk, Zpz_sc00219.1.g00280.1.am.mk, Zpz_sc00117.1.g00160.1.am.mk, Zpz_sc00046.1.g00580.1.sm.mkhc, Zpz_sc01671.1.g00100.1.sm.mkhc, Zpz_sc00105.1.g00090.1.sm.mkhc, Zpz_sc03386.1.g00060.1.sm.mkhc, Zpz_sc00655.1.g00200.1.sm.mk, Zpz_sc00023.1.g00110.1.am.mk, Zpz_sc01369.1.g00050.1.sm.mkhc, Zpz_sc02816.1.g00030.1.sm.mkhc, Zpz_sc03819.1.g00030.1.sm.mk, Zpz_sc00041.1.g00310.1.am.mk,
Zpz_sc00124.1.g00590.1.sm.mkhc, Zpz_sc02020.1.g00010.1.sm.mkhc, Zpz_sc00859.1.g00070.1.sm.mk, Zpz_sc00107.1.g00200.1.am.mkhc, Zpz_sc00362.1.g00010.1.sm.mkhc, Zpz_sc00079.1.g00160.1.sm.mkhc, Zpz_sc03306.1.g00010.1.sm.mkhc, Zpz_sc01162.1.g00050.1.am.mkhc, Zpz_sc03913.1.g00010.1.sm.mk, Zpz_sc02361.1.g00080.1.sm.mk, Zpz_sc00315.1.g00010.1.sm.mkhc, Zpz_sc01365.1.g00150.1.sm.mkhc, Zpz_sc00966.1.g00220.1.am.mk, Zpz_sc00265.1.g00040.1.sm.mkhc, Zpz_sc01257.1.g00120.1.am.mk, Zpz_sc01230.1.g00190.1.sm.mkhc, Zpz_sc00562.1.g00060.1.sm.mkhc, Zpz_sc00339.1.g00290.1.am.mk, Zpz_sc01466.1.g00090.1.am.mk, Zpz_sc02236.1.g00010.1.am.mk, Zpz_sc03056.1.g00090.1.sm.mk, Zpz_sc00787.1.g00070.1.am.mkhc, Zpz_sc01525.1.g00100.1.sm.mkhc, Zpz_sc02054.1.g00060.1.am.mk, Zpz_sc03887.1.g00010.1.am.mk,
Zpz_sc00145.1.g00050.1.am.mk, Zpz_sc00166.1.g00030.1.am.mk, Zpz_sc00350.1.g00060.1.am.mk, Zpz_sc02116.1.g00080.1.sm.mkhc, Zpz_sc00546.1.g00310.1.sm.mk, Zpz_sc02482.1.g00040.1.am.mk, Zpz_sc01547.1.g00030.1.am.mkhc, Zpz_sc01309.1.g00050.1.sm.mkhc, Zpz_sc00064.1.g00060.1.sm.mkhc, Zpz_sc00369.1.g00050.1.sm.mkhc, Zpz_sc00020.1.g01080.1.sm.mkhc, Zpz_sc00244.1.g00200.1.am.mk, Zpz_sc04020.1.g00060.1.am.mk, Zpz_sc00341.1.g00380.1.am.mkhc, Zpz_sc03089.1.g00050.1.sm.mkhc, Zpz_sc01277.1.g00220.1.am.mk, Zpz_sc00047.1.g00260.1.sm.mk, Zpz_sc04603.1.g00010.1.am.mk, Zpz_sc00121.1.g00250.1.sm.mkhc, Zpz_sc00318.1.g00280.1.sm.mkhc, Zpz_sc00058.1.g00860.1.am.mk, Zpz_sc00115.1.g00050.1.sm.mk, Zpz_sc03745.1.g00040.1.am.mk, Zpz_sc02201.1.g00070.1.am.mkhc, Zpz_sc02706.1.g00040.1.sm.mkhc,
Zpz_sc00313.1.g00160.1.sm.mkhc, Zpz_sc00048.1.g00420.1.sm.mk, Zpz_sc00181.1.g00350.1.sm.mk, Zpz_sc01720.1.g00060.1.sm.mkhc, Zpz_sc01714.1.g00120.1.am.mk, Zpz_sc01125.1.g00090.1.am.mk, Zpz_sc00793.1.g00190.1.sm.mkhc, Zpz_sc01217.1.g00080.1.sm.mkhc, Zpz_sc02182.1.g00010.1.sm.mkhc, Zpz_sc00279.1.g00300.1.am.mk, Zpz_sc00146.1.g00410.1.sm.mkhc, Zpz_sc01132.1.g00050.1.sm.mk, Zpz_sc00713.1.g00220.1.am.mk, Zpz_sc00673.1.g00110.1.sm.mkhc, Zpz_sc00132.1.g00530.1.sm.mk, Zpz_sc01305.1.g00120.1.sm.mkhc, Zpz_sc04346.1.g00020.1.am.mk, Zpz_sc02786.1.g00050.1.am.mk, Zpz_sc04694.1.g00040.1.am.mk, Zpz_sc00438.1.g00330.1.sm.mk, Zpz_sc00645.1.g00170.1.am.mk, Zpz_sc04145.1.g00060.1.am.mk, Zpz_sc02777.1.g00040.1.sm.mkhc, Zpz_sc01068.1.g00070.1.am.mk, Zpz_sc05130.1.g00020.1.am.mk,
Zpz_sc01115.1.g00250.1.sm.mkhc, Zpz_sc00889.1.g00100.1.sm.mkhc, Zpz_sc00807.1.g00030.1.am.mk, Zpz_sc03391.1.g00020.1.sm.mk, Zpz_sc00014.1.g00170.1.sm.mk, Zpz_sc00259.1.g00300.1.sm.mk, Zpz_sc03722.1.g00030.1.am.mk, Zpz_sc01096.1.g00130.1.sm.mk, Zpz_sc03260.1.g00010.1.sm.mkhc, Zpz_sc01298.1.g00120.1.sm.mk, Zpz_sc01684.1.g00070.1.sm.mkhc, Zpz_sc00780.1.g00210.1.am.mk, Zpz_sc00460.1.g00210.1.sm.mkhc, Zpz_sc00033.1.g00020.1.sm.mkhc, Zpz_sc00031.1.g00710.1.am.mk, Zpz_sc01060.1.g00040.1.sm.mkhc, Zpz_sc00435.1.g00310.1.am.mkhc, Zpz_sc01731.1.g00010.1.am.mk, Zpz_sc01742.1.g00170.1.sm.mk, Zpz_sc01118.1.g00210.1.sm.mkhc, Zpz_sc00407.1.g00090.1.sm.mkhc, Zpz_sc01147.1.g00030.1.sm.mkhc, Zpz_sc01470.1.g00020.1.sm.mkhc, Zpz_sc01070.1.g00100.1.sm.mkhc, Zpz_sc02772.1.g00030.1.sm.mkhc,
Zpz_sc02102.1.g00100.1.sm.mkhc, Zpz_sc00003.1.g01510.1.sm.mkhc, Zpz_sc01662.1.g00160.1.sm.mk, Zpz_sc03147.1.g00060.1.sm.mkhc, Zpz_sc00084.1.g00610.1.es.mkhc, Zpz_sc03341.1.g00040.1.am.mk, Zpz_sc00496.1.g00140.1.sm.mkhc, Zpz_sc00021.1.g00700.1.am.mk, Zpz_sc00259.1.g00240.1.sm.mk, Zpz_sc00341.1.g00050.1.am.mk, Zpz_sc00315.1.g00450.1.sm.mkhc, Zpz_sc02445.1.g00010.1.sm.mk, Zpz_sc00533.1.g00290.1.am.mk, Zpz_sc02620.1.g00020.1.sm.mkhc, Zpz_sc00385.1.g00180.1.sm.mk, Zpz_sc01657.1.g00190.1.am.mk, Zpz_sc00592.1.g00150.1.sm.mkhc, Zpz_sc02091.1.g00010.1.sm.mkhc, Zpz_sc00143.1.g00120.1.sm.mkhc, Zpz_sc00001.1.g02560.1.am.mkhc, Zpz_sc02932.1.g00120.1.sm.mkhc, Zpz_sc03202.1.g00050.1.sm.mk, Zpz_sc02378.1.g00050.1.am.mk, Zpz_sc01296.1.g00240.1.es.mkhc, Zpz_sc00838.1.g00130.1.am.mk,
Zpz_sc00581.1.g00180.1.sm.mkhc, Zpz_sc01096.1.g00100.1.sm.mk, Zpz_sc01107.1.g00040.1.sm.mkhc, Zpz_sc02713.1.g00060.1.am.mk, Zpz_sc00524.1.g00090.1.sm.mkhc, Zpz_sc00103.1.g00620.1.sm.mkhc, Zpz_sc00001.1.g01400.1.am.mk, Zpz_sc00027.1.g00270.1.sm.mkhc, Zpz_sc00050.1.g00350.1.sm.mk, Zpz_sc03638.1.g00040.1.am.mk, Zpz_sc00167.1.g00120.1.sm.mkhc, Zpz_sc01124.1.g00010.1.sm.mk, Zpz_sc00017.1.g00730.1.sm.mk, Zpz_sc01143.1.g00150.1.sm.mkhc, Zpz_sc00145.1.g00200.1.sm.mkhc, Zpz_sc03188.1.g00050.1.am.mk, Zpz_sc02346.1.g00120.1.sm.mkhc, Zpz_sc01106.1.g00050.1.am.mk, Zpz_sc00357.1.g00300.1.am.mk, Zpz_sc00888.1.g00190.1.am.mk, Zpz_sc00109.1.g00640.1.sm.mkhc, Zpz_sc02717.1.g00040.1.am.mk, Zpz_sc02860.1.g00050.1.sm.mk, Zpz_sc00144.1.g00160.1.sm.mkhc, Zpz_sc00315.1.g00020.1.sm.mkhc,
Zpz_sc00793.1.g00010.1.am.mk, Zpz_sc00004.1.g00690.1.sm.mk, Zpz_sc01312.1.g00140.1.sm.mkhc, Zpz_sc00046.1.g00560.1.am.mkhc, Zpz_sc04521.1.g00020.1.am.mk, Zpz_sc00165.1.g00520.1.am.mk, Zpz_sc05237.1.g00010.1.sm.mkhc, Zpz_sc04373.1.g00010.1.sm.mkhc, Zpz_sc01957.1.g00090.1.am.mk, Zpz_sc00797.1.g00100.1.sm.mkhc, Zpz_sc02291.1.g00030.1.sm.mkhc, Zpz_sc00143.1.g00570.1.sm.mkhc, Zpz_sc02655.1.g00030.1.am.mkhc, Zpz_sc02806.1.g00010.1.am.mk, Zpz_sc02465.1.g00020.1.sm.mkhc, Zpz_sc01141.1.g00030.1.sm.mkhc, Zpz_sc00003.1.g01900.1.am.mk, Zpz_sc00378.1.g00090.1.sm.mk, Zpz_sc00002.1.g00780.1.sm.mkhc, Zpz_sc02070.1.g00070.1.sm.mkhc, Zpz_sc00532.1.g00100.1.sm.mkhc, Zpz_sc00721.1.g00270.1.sm.mkhc, Zpz_sc02124.1.g00140.1.sm.mkhc, Zpz_sc04810.1.g00020.1.am.mk, Zpz_sc01175.1.g00120.1.sm.mk,
Zpz_sc00206.1.g00020.1.am.mk, Zpz_sc01175.1.g00070.1.sm.mkhc, Zpz_sc03600.1.g00010.1.am.mk, Zpz_sc00365.1.g00250.1.sm.mkhc, Zpz_sc00302.1.g00410.1.sm.mk, Zpz_sc00412.1.g00320.1.sm.mk, Zpz_sc01815.1.g00190.1.am.mk, Zpz_sc03162.1.g00030.1.sm.mkhc, Zpz_sc00854.1.g00260.1.am.mk, Zpz_sc00838.1.g00020.1.sm.mkhc, Zpz_sc00232.1.g00140.1.sm.mk, Zpz_sc02967.1.g00020.1.sm.mkhc, Zpz_sc00633.1.g00380.1.sm.mkhc, Zpz_sc00703.1.g00110.1.sm.mkhc, Zpz_sc00526.1.g00030.1.sm.mkhc, Zpz_sc00459.1.g00360.1.sm.mkhc, Zpz_sc00491.1.g00300.1.sm.mkhc, Zpz_sc00557.1.g00220.1.am.mk, Zpz_sc00939.1.g00150.1.sm.mk, Zpz_sc01509.1.g00020.1.es.mkhc, Zpz_sc00267.1.g00310.1.am.mk, Zpz_sc00746.1.g00030.1.am.mk, Zpz_sc03273.1.g00040.1.am.mk, Zpz_sc00606.1.g00280.1.sm.mkhc, Zpz_sc04828.1.g00020.1.am.mk,
Zpz_sc00926.1.g00010.1.am.mk, Zpz_sc01446.1.g00040.1.am.mk, Zpz_sc00058.1.g00080.1.sm.mkhc, Zpz_sc00361.1.g00370.1.sm.mkhc, Zpz_sc00046.1.g00370.1.am.mkhc, Zpz_sc02132.1.g00110.1.sm.mk, Zpz_sc04737.1.g00010.1.sm.mk, Zpz_sc00521.1.g00140.1.sm.mk, Zpz_sc00274.1.g00220.1.sm.mk, Zpz_sc00980.1.g00090.1.am.mk, Zpz_sc00418.1.g00180.1.sm.mk, Zpz_sc04512.1.g00040.1.am.mk, Zpz_sc03775.1.g00030.1.am.mk, Zpz_sc00668.1.g00090.1.sm.mkhc, Zpz_sc03059.1.g00050.1.sm.mkhc, Zpz_sc00393.1.g00100.1.sm.mk, Zpz_sc03585.1.g00020.1.sm.mkhc, Zpz_sc01733.1.g00020.1.sm.mkhc, Zpz_sc00358.1.g00430.1.sm.mkhc, Zpz_sc00841.1.g00070.1.sm.mkhc, Zpz_sc01323.1.g00210.1.sm.mk, Zpz_sc00894.1.g00160.1.sm.mk, Zpz_sc00264.1.g00260.1.sm.mkhc, Zpz_sc00461.1.g00090.1.am.mk, Zpz_sc01840.1.g00040.1.sm.mkhc,
Zpz_sc00406.1.g00250.1.sm.mk, Zpz_sc01122.1.g00010.1.sm.mkhc, Zpz_sc00546.1.g00020.1.am.mk, Zpz_sc00298.1.g00450.1.sm.mk, Zpz_sc02608.1.g00060.1.sm.mkhc, Zpz_sc00360.1.g00290.1.sm.mkhc, Zpz_sc01793.1.g00170.1.am.mkhc, Zpz_sc00867.1.g00190.1.sm.mk, Zpz_sc00298.1.g00160.1.sm.mkhc, Zpz_sc01977.1.g00050.1.sm.mk, Zpz_sc02922.1.g00040.1.sm.mk, Zpz_sc01282.1.g00030.1.sm.mk, Zpz_sc00206.1.g00390.1.am.mk, Zpz_sc00115.1.g00320.1.sm.mk, Zpz_sc00470.1.g00040.1.sm.mkhc, Zpz_sc02772.1.g00010.1.sm.mkhc, Zpz_sc00031.1.g00750.1.sm.mk, Zpz_sc00057.1.g00080.1.am.mk, Zpz_sc00027.1.g01110.1.sm.mkhc, Zpz_sc01212.1.g00020.1.am.mk, Zpz_sc00529.1.g00300.1.sm.mk, Zpz_sc00940.1.g00080.1.sm.mkhc, Zpz_sc00916.1.g00130.1.sm.mkhc, Zpz_sc00161.1.g00430.1.sm.mkhc, Zpz_sc00092.1.g00450.1.sm.mk,
Zpz_sc02440.1.g00010.1.sm.mk, Zpz_sc00744.1.g00150.1.am.mk, Zpz_sc01500.1.g00030.1.sm.mk, Zpz_sc00365.1.g00160.1.sm.mkhc, Zpz_sc01547.1.g00110.1.am.mk, Zpz_sc00020.1.g00610.1.sm.mkhc, Zpz_sc00007.1.g00390.1.am.mk, Zpz_sc01551.1.g00060.1.sm.mk, Zpz_sc01470.1.g00010.1.am.mk, Zpz_sc02185.1.g00100.1.sm.mkhc, Zpz_sc00301.1.g00090.1.sm.mkhc, Zpz_sc00472.1.g00060.1.am.mkhc, Zpz_sc00957.1.g00050.1.am.mk, Zpz_sc03627.1.g00010.1.am.mk, Zpz_sc00336.1.g00010.1.am.mkhc, Zpz_sc00145.1.g00400.1.am.mk, Zpz_sc00208.1.g00140.1.sm.mk, Zpz_sc01365.1.g00160.1.am.mk, Zpz_sc02250.1.g00070.1.am.mkhc, Zpz_sc01468.1.g00110.1.sm.mkhc, Zpz_sc00675.1.g00200.1.sm.mk, Zpz_sc00844.1.g00070.1.am.mkhc, Zpz_sc02712.1.g00100.1.am.mk, Zpz_sc01915.1.g00130.1.am.mk, Zpz_sc01405.1.g00190.1.sm.mkhc
